Organism: Zea mays Ky21
Source: MaizeGDB_E2P2_Ky21 E2P2 pathway table (computationally predicted pathway/genome database)

Reactions in order:
1. 5-phospho-α-D-ribose 1-diphosphate + L-glutamine + H2O => 5-phospho-β-D-ribosylamine + diphosphate + L-glutamate (EC 2.4.2.14)
   enzyme: amidophosphoribosyltransferase, encoded by Zm00031ab151600, Zm00031ab235540, Zm00031ab263210, Zm00031ab300530, Zm00031ab362860
2. 5-phospho-β-D-ribosylamine + ATP + glycine => H+ + ADP + phosphate + N1-(5-phospho-β-D-ribosyl)glycinamide (EC 6.3.4.13)
   enzyme: phosphoribosylamine--glycine ligase, encoded by Zm00031ab305690, Zm00031ab356040
3. N1-(5-phospho-β-D-ribosyl)glycinamide + formate + ATP => H+ + N2-formyl-N1-(5-phospho-β-D-ribosyl)glycinamide + ADP + phosphate (EC 6.3.1.21)
   no enzyme is linked to this step in the database
4. ATP + N2-formyl-N1-(5-phospho-β-D-ribosyl)glycinamide + L-glutamine + H2O => H+ + L-glutamate + ADP + phosphate + 2-(formamido)-N1-(5-phospho-β-D-ribosyl)acetamidine (EC 6.3.5.3)
   enzyme: phosphoribosylformylglycinamidine synthase, encoded by Zm00031ab057510, Zm00031ab070340
5. ATP + 2-(formamido)-N1-(5-phospho-β-D-ribosyl)acetamidine => H+ + ADP + phosphate + 5-amino-1-(5-phospho-β-D-ribosyl)imidazole (EC 6.3.3.1)
   enzyme: phosphoribosylformylglycinamidine cyclo-ligase, encoded by Zm00031ab208080, Zm00031ab295400, Zm00031ab364390

Genes (12): Zm00031ab151600, Zm00031ab235540, Zm00031ab263210, Zm00031ab300530, Zm00031ab362860, Zm00031ab305690, Zm00031ab356040, Zm00031ab057510, Zm00031ab070340, Zm00031ab208080, Zm00031ab295400, Zm00031ab364390

The pathway described above is: 5-aminoimidazole ribonucleotide biosynthesis II

Identifier: PWY-6122
Pathway class: 5-Aminoimidazole Ribonucleotide Biosynthesis
Evidence in the reference record: experimental
